Pathway: Lysosome - Amycolatopsis mongoliensis
KEGG pathway amog04142
Organism: Amycolatopsis mongoliensis (Prokaryotes > Bacteria > Actinomycetota > Amycolatopsis)
Genes are placed on KEGG's reference pathway by orthology. The organism may not use every step.
Class: Cellular Processes > Transport and catabolism

[Genes]
* QRX60_09605: TMEM175 family protein [K24915]
* QRX60_22820: TMEM175 family protein [K24915]
* QRX60_16825: ricin-type beta-trefoil lectin domain protein [K01201; EC 3.2.1.45]
* QRX60_03150: alpha-L-fucosidase [K01206; EC 3.2.1.51]
* QRX60_39455: alpha-L-fucosidase [K01206; EC 3.2.1.51]
* QRX60_40375: alpha-L-fucosidase [K01206; EC 3.2.1.51]
* QRX60_42165: alpha-L-fucosidase [K01206; EC 3.2.1.51]
* QRX60_18130: beta-N-acetylhexosaminidase [K12373; EC 3.2.1.52]
* QRX60_32540: beta-N-acetylhexosaminidase [K12373; EC 3.2.1.52]
* QRX60_47180: beta-N-acetylhexosaminidase [K12373; EC 3.2.1.52]
* QRX60_49330: beta-N-acetylhexosaminidase [K12373; EC 3.2.1.52]
* QRX60_50070: family 20 glycosylhydrolase [K12373; EC 3.2.1.52]
* QRX60_33825: sialidase family protein [K01186; EC 3.2.1.18]
* QRX60_34760: sialidase family protein [K01186; EC 3.2.1.18]
* QRX60_35380: exo-alpha-sialidase [K01186; EC 3.2.1.18]
* QRX60_42160: beta-N-acetylglucosaminidase domain-containing protein [K01197; EC 3.2.1.35]
